Protein neddylation in Metschnikowia bicuspidata var. bicuspidata NRRL YB-4993

Class: Protein modification. Proteins placed by automatic annotation (unreviewed entries).

Other members. Genes: METBIDRAFT_34755 (A0A1A0HHZ3), METBIDRAFT_76735 (A0A1A0HIG1)
